Organism: Propionispora vibrioides. Proteins placed by automatic annotation (unreviewed entries).

Other members. Genes: efp (SAMN04490178_10124, A0A1H8NB02)

Pathway: polypeptide chain elongation (protein biosynthesis) in Propionispora vibrioides.
